A KEGG organism pathway
Organism: Oncorhynchus masou masou (cherry salmon) (Eukaryotes > Animals > Fishes > other Teleostei)
Genes are placed on KEGG's reference pathway by orthology. The organism may not use every step.

[Reaction sequence 1]
1. D-Galactose <=> alpha-D-Galactose (R10619, EC 5.1.3.3). Catalysed by aldose 1-epimerase: galm (135512241).
2. alpha-D-Galactose => alpha-D-Galactose 1-phosphate. ATP + alpha-D-Galactose <=> ADP + alpha-D-Galactose 1-phosphate (R01092, EC 2.7.1.6). Catalysed by galactokinase: galk1 (135505192).
3. alpha-D-Galactose 1-phosphate + UDP-glucose <=> UDP-alpha-D-galactose + D-Glucose 1-phosphate. UDP-glucose + alpha-D-Galactose 1-phosphate <=> D-Glucose 1-phosphate + UDP-alpha-D-galactose (R00955, EC 2.7.7.12). Catalysed by UDPglucose--hexose-1-phosphate uridylyltransferase: galt (135548022).
4. UDP-alpha-D-galactose <=> UDP-glucose. UDP-glucose <=> UDP-alpha-D-galactose (R00291, EC 5.1.3.2). Catalysed by UDP-glucose 4-epimerase: 135508320, 135525983.

[Further reactions]
  D-Galactose <=> Galactitol. D-Galactose + NADH + H+ <=> Galactitol + NAD+ (R01093, EC 1.1.1.21). Catalysed by aldehyde reductase: 135514775.
  D-Tagatose 6-phosphate <=> D-Tagatose 1,6-bisphosphate. D-Tagatose 6-phosphate + ATP <=> D-Tagatose 1,6-bisphosphate + ADP (R03236, EC 2.7.1.11). Catalysed by 6-phosphofructokinase 1: 135503971, pfkpa (135522651), 135528530, pfkmb (135539994), 135541948, 135547747, 135558654.
  D-Tagatose 6-phosphate <=> D-Tagatose 1,6-bisphosphate. CTP + D-Tagatose 6-phosphate <=> CDP + D-Tagatose 1,6-bisphosphate (R03237, EC 2.7.1.11). Catalysed by 6-phosphofructokinase 1: 135503971, pfkpa, 135528530, pfkmb, 135541948, 135547747, 135558654.
  D-Tagatose 6-phosphate <=> D-Tagatose 1,6-bisphosphate. UTP + D-Tagatose 6-phosphate <=> UDP + D-Tagatose 1,6-bisphosphate (R03238, EC 2.7.1.11). Catalysed by 6-phosphofructokinase 1: 135503971, pfkpa, 135528530, pfkmb, 135541948, 135547747, 135558654.
  D-Tagatose 6-phosphate <=> D-Tagatose 1,6-bisphosphate. ITP + D-Tagatose 6-phosphate <=> IDP + D-Tagatose 1,6-bisphosphate (R03239, EC 2.7.1.11). Catalysed by 6-phosphofructokinase 1: 135503971, pfkpa, 135528530, pfkmb, 135541948, 135547747, 135558654.
  D-Galactose <=> Galactitol. D-Galactose + NADPH + H+ <=> Galactitol + NADP+ (R01095, EC 1.1.1.21). Catalysed by aldehyde reductase: 135514775.
  UDP-alpha-D-galactose => Lactose. UDP-alpha-D-galactose + D-Glucose <=> UDP + Lactose (R00503, EC 2.4.1.22). Catalysed by beta-1,4-galactosyltransferase 1: 135506839, 135506843, 135507738, 135526438, 135545923; beta-1,4-galactosyltransferase 2: 135514048, 135558701.
  Lactose => alpha-D-Glucose + D-Galactose. Lactose + H2O <=> alpha-D-Glucose + D-Galactose (R01678, EC 3.2.1.108, 3.2.1.23). Catalysed by lactase-phlorizin hydrolase: 135519857; beta-galactosidase: glb1 (135506779).
  alpha-D-Glucose <=> alpha-D-Glucose 6-phosphate. ATP + alpha-D-Glucose <=> ADP + alpha-D-Glucose 6-phosphate (R01786, EC 2.7.1.1, 2.7.1.2). Catalysed by hexokinase: 135512118, hkdc1 (135512119), 135513911, 135523434, 135523618, 135538049, 135543529, 135548639; glucokinase: 135513851, 135544458.
  alpha-D-Glucose 6-phosphate <=> alpha-D-Glucose. alpha-D-Glucose 6-phosphate + H2O <=> alpha-D-Glucose + Orthophosphate (R01788, EC 3.1.3.9). Catalysed by glucose-6-phosphatase: 135505048, 135519580, g6pc3 (135523590), 135523909, 135523910, 135554172, 135555592.
  alpha-D-Galactosyl-(1->3)-1D-myo-inositol <=> D-Galactose + myo-Inositol. alpha-D-Galactosyl-(1->3)-1D-myo-inositol + H2O <=> myo-Inositol + D-Galactose (R01194, EC 3.2.1.22). Catalysed by alpha-galactosidase: gla (135538655).
  Raffinose => Sucrose. Raffinose + H2O <=> D-Galactose + Sucrose (R01103, EC 3.2.1.22). Catalysed by alpha-galactosidase: gla.
  Sucrose => D-Glucose + D-Fructose. Sucrose + H2O <=> D-Fructose + D-Glucose (R00801, EC 3.2.1.20). Catalysed by maltase-glucoamylase: si (135546677); lysosomal alpha-glucosidase: 135528271, gaa (135554606).
  Melibiose => D-Galactose + D-Glucose. Melibiose + H2O <=> D-Galactose + D-Glucose (R01101, EC 3.2.1.22). Catalysed by alpha-galactosidase: gla.
  Stachyose => D-Galactose + Raffinose. Stachyose + H2O <=> Raffinose + D-Galactose (R03634, EC 3.2.1.22). Catalysed by alpha-galactosidase: gla.
  D-Gal alpha 1->6D-Gal alpha 1->6D-Glucose => Melibiose + D-Galactose. D-Gal alpha 1->6D-Gal alpha 1->6D-Glucose + H2O <=> D-Galactose + Melibiose (R05549, EC 3.2.1.22). Catalysed by alpha-galactosidase: gla.
  D-Glucose 1-phosphate <=> UDP-glucose. UTP + D-Glucose 1-phosphate <=> Diphosphate + UDP-glucose (R00289, EC 2.7.7.9). Catalysed by UTP--glucose-1-phosphate uridylyltransferase: 135522319, 135536549, 135539379.
  D-Glucose 1-phosphate <=> alpha-D-Glucose 6-phosphate (R00959, EC 5.4.2.2). Catalysed by phosphoglucomutase: 135508260, pgm1 (135511770), 135556175; phosphoglucomutase / phosphopentomutase: 135535842.
  3-beta-D-Galactosyl-sn-glycerol <=> Glycerol + D-Galactose. 3-beta-D-Galactosyl-sn-glycerol + H2O <=> D-Galactose + Glycerol (R01104, EC 3.2.1.22). Catalysed by alpha-galactosidase: gla.
  Epimelibiose <=> D-Mannose + D-Galactose. Epimelibiose + H2O <=> D-Mannose + D-Galactose (R01329, EC 3.2.1.22). Catalysed by alpha-galactosidase: gla.
  Melibiitol <=> D-Sorbitol + D-Galactose. Melibiitol + H2O <=> D-Sorbitol + D-Galactose (R02926, EC 3.2.1.22). Catalysed by alpha-galactosidase: gla.

Name of this pathway: Galactose metabolism - Oncorhynchus masou masou (cherry salmon)
KEGG pathway omm00052
Class: Metabolism > Carbohydrate metabolism

[Modules complete in this genome]
  Galactose degradation, Leloir pathway, galactose => alpha-D-glucose-1P (M00632)
  UDP-Gal biosynthesis, Gal => UDP-Gal (M00554)
